L-asparagine biosynthesis in Anolis carolinensis

Class: Amino-acid biosynthesis. Proteins placed by automatic annotation (unreviewed entries).

Sub-pathway: L-asparagine from L-aspartate (L-Gln route)
Step 1 of 1: asparagine synthase (glutamine-hydrolyzing) (EC 6.3.5.4). Genes: asns (G1KN44)
  L-aspartate + L-glutamine + ATP + H2O = L-asparagine + L-glutamate + AMP + diphosphate + H(+) [RHEA:12228]
